Flavonoid biosynthesis in Panicum hallii var. hallii

Class: Secondary metabolite biosynthesis. Proteins placed by automatic annotation (unreviewed entries).

Other members. Genes: GQ55_9G031100 (A0A2T7BZ24), GQ55_3G134000 (A0A2T7E903)
